Pathway: Arginine and proline metabolism - Spirosoma aureum
KEGG pathway spib00330
Organism: Spirosoma aureum (Prokaryotes > Bacteria > Bacteroidota > Spirosoma)
The steps and any description are KEGG's general ones. This genome's genes are matched to them by orthology.
Class: Metabolism > Amino acid metabolism

## Proline metabolism (module M00972, complete in this genome)
1. L-Ornithine <=> L-Glutamate 5-semialdehyde. L-Ornithine + 2-Oxoglutarate <=> L-Glutamate 5-semialdehyde + L-Glutamate (R00667, EC 2.6.1.13). Catalysed by ornithine--oxo-acid transaminase: rocD (G8759_35050).
2. L-Glutamate 5-semialdehyde <=> (S)-1-Pyrroline-5-carboxylate. L-Glutamate 5-semialdehyde <=> (S)-1-Pyrroline-5-carboxylate + H2O (R03314). Non-enzymatic.
3. (S)-1-Pyrroline-5-carboxylate <=> L-Proline. L-Proline + NAD+ <=> (S)-1-Pyrroline-5-carboxylate + NADH + H+ (R01248, EC 1.5.1.2). Catalysed by pyrroline-5-carboxylate reductase: G8759_00955. Alternatively: L-Proline + NADP+ <=> (S)-1-Pyrroline-5-carboxylate + NADPH + H+ (R01251, EC 1.5.1.2). Catalysed by pyrroline-5-carboxylate reductase: G8759_00955.
4. L-Proline => (S)-1-Pyrroline-5-carboxylate. L-Proline + Quinone <=> (S)-1-Pyrroline-5-carboxylate + Hydroquinone (R01253, EC 1.5.5.2). Catalysed by proline dehydrogenase: G8759_04470, G8759_09280.

## Proline biosynthesis, glutamate => proline (module M00015, complete in this genome)
1. L-Glutamate => L-Glutamyl 5-phosphate. ATP + L-Glutamate <=> ADP + L-Glutamyl 5-phosphate (R00239, EC 2.7.2.11). Catalysed by glutamate 5-kinase: proB (G8759_11850).
2. L-Glutamyl 5-phosphate => L-Glutamate 5-semialdehyde. L-Glutamate 5-semialdehyde + Orthophosphate + NADP+ <=> L-Glutamyl 5-phosphate + NADPH + H+ (R03313, EC 1.2.1.41). Catalysed by glutamate-5-semialdehyde dehydrogenase: G8759_11845.
3. L-Glutamate 5-semialdehyde <=> (S)-1-Pyrroline-5-carboxylate. L-Glutamate 5-semialdehyde <=> (S)-1-Pyrroline-5-carboxylate + H2O (R03314). Non-enzymatic.
4. (S)-1-Pyrroline-5-carboxylate <=> L-Proline. Reaction R01251 (G8759_00955), as in step 3 of module M00972.

## Polyamine biosynthesis, arginine => agmatine => putrescine => spermidine (module M00133, partly present)
1. L-Arginine => Agmatine. L-Arginine <=> Agmatine + CO2 (R00566, EC 4.1.1.19). Catalysed by arginine decarboxylase: G8759_01875.
2. Agmatine => Putrescine. Agmatine + H2O <=> Putrescine + Urea (R01157, EC 3.5.3.11). Catalysed by agmatinase: G8759_28725.
3. New starting compound: S-Adenosyl-L-methionine => S-Adenosylmethioninamine. Reaction R00178. No gene is listed for this step.
4. S-Adenosylmethioninamine + Putrescine => Spermidine. S-Adenosylmethioninamine + Putrescine <=> 5'-Methylthioadenosine + Spermidine (R01920, EC 2.5.1.16). Catalysed by spermidine synthase: G8759_20455.

## GABA biosynthesis, eukaryotes, putrescine => GABA (module M00135, partly present)
1. Putrescine => N-Acetylputrescine. Reaction R01156. No gene is listed for this step.
2. N-Acetylputrescine => N4-Acetylaminobutanal. N-Acetylputrescine + H2O + Oxygen <=> N4-Acetylaminobutanal + Ammonia + Hydrogen peroxide (R04025, EC 1.4.3.4). Catalysed by monoamine oxidase: G8759_34365.
3. N4-Acetylaminobutanal => 4-Acetamidobutanoate. N4-Acetylaminobutanal + NAD+ + H2O <=> 4-Acetamidobutanoate + NADH + H+ (R05050, EC 1.2.1.3). Catalysed by aldehyde dehydrogenase (NAD+): G8759_16070.
4. 4-Acetamidobutanoate => 4-Aminobutanoate. Reaction R01987. No gene is listed for this step.

## Further reactions
  L-Glutamate 5-semialdehyde => L-Glutamate. L-Glutamate 5-semialdehyde + NADP+ + H2O <=> L-Glutamate + NADPH + H+ (R13148, EC 1.2.1.88). Catalysed by 1-pyrroline-5-carboxylate dehydrogenase: pruA (G8759_01835).
  4-Guanidinobutanamide => 4-Guanidinobutanoate. 4-Guanidinobutanamide + H2O <=> 4-Guanidinobutanoate + Ammonia (R03180, EC 3.5.1.4). Catalysed by amidase: G8759_05490, G8759_25815, G8759_27705, G8759_27785.
  Agmatine => N-Carbamoylputrescine. Agmatine + H2O <=> N-Carbamoylputrescine + Ammonia (R01416, EC 3.5.3.12). Catalysed by agmatine deiminase: G8759_16820.
  N-Carbamoylputrescine => Putrescine. N-Carbamoylputrescine + H2O <=> Putrescine + CO2 + Ammonia (R01152, EC 3.5.1.53). Catalysed by N-carbamoylputrescine amidase: G8759_29435.
  4-Aminobutyraldehyde => 4-Aminobutanoate. 4-Aminobutyraldehyde + NADP+ + H2O <=> 4-Aminobutanoate + NADPH + H+ (R01986, EC 1.2.1.3). Catalysed by aldehyde dehydrogenase (NAD+): G8759_16070.
  4-Aminobutyraldehyde => 4-Aminobutanoate. 4-Aminobutyraldehyde + NAD+ + H2O <=> 4-Aminobutanoate + NADH + H+ (R02549, EC 1.2.1.3). Catalysed by aldehyde dehydrogenase (NAD+): G8759_16070.
  Carboxyspermidine => Spermidine. Carboxyspermidine <=> Spermidine + CO2 (R09081, EC 4.1.1.96). Catalysed by carboxynorspermidine decarboxylase: nspC (G8759_08050).
  N1-[(S)-3-amino-3-carboxypropyl]agmatine => N1-(3-Aminopropyl)agmatine. N1-[(S)-3-amino-3-carboxypropyl]agmatine <=> N1-(3-Aminopropyl)agmatine + CO2 (R13284, EC 4.1.1.127). Catalysed by carboxyaminopropylagmatine decarboxylase: nspC.
  Creatinine => N-Methylhydantoin. Creatinine + H2O <=> N-Methylhydantoin + Ammonia (R02922, EC 3.5.4.21). Catalysed by cytosine/creatinine deaminase: G8759_03195.
  N-Methylhydantoin <=> N-Carbamoylsarcosine. ATP + N-Methylhydantoin + 2 H2O <=> ADP + Orthophosphate + N-Carbamoylsarcosine (R03187, EC 3.5.2.14). Catalysed by N-methylhydantoinase A: G8759_14045; N-methylhydantoinase B: G8759_14050.
  L-Glutamate 5-semialdehyde => L-Glutamate. L-Glutamate 5-semialdehyde + NAD+ + H2O <=> L-Glutamate + NADH + H+ (R00245, EC 1.2.1.88). Catalysed by 1-pyrroline-5-carboxylate dehydrogenase: pruA.
  (S)-1-Pyrroline-5-carboxylate => L-Glutamate. (S)-1-Pyrroline-5-carboxylate + NAD+ + 2 H2O <=> L-Glutamate + NADH + H+ (R00707, EC 1.2.1.88). Catalysed by 1-pyrroline-5-carboxylate dehydrogenase: pruA.
  L-1-Pyrroline-3-hydroxy-5-carboxylate => Hydroxyproline. Hydroxyproline + NAD+ <=> L-1-Pyrroline-3-hydroxy-5-carboxylate + NADH + H+ (R03291, EC 1.5.1.2). Catalysed by pyrroline-5-carboxylate reductase: G8759_00955.
  L-1-Pyrroline-3-hydroxy-5-carboxylate => Hydroxyproline. Hydroxyproline + NADP+ <=> L-1-Pyrroline-3-hydroxy-5-carboxylate + NADPH + H+ (R03293, EC 1.5.1.2). Catalysed by pyrroline-5-carboxylate reductase: G8759_00955.
  L-4-Hydroxyglutamate semialdehyde => L-erythro-4-Hydroxyglutamate. L-erythro-4-Hydroxyglutamate + NADH + H+ <=> L-4-Hydroxyglutamate semialdehyde + NAD+ + H2O (R05051, EC 1.2.1.88). Catalysed by 1-pyrroline-5-carboxylate dehydrogenase: pruA.
  L-erythro-4-Hydroxyglutamate => (4R)-4-Hydroxy-2-oxoglutarate. L-erythro-4-Hydroxyglutamate + 2-Oxoglutarate <=> (4R)-4-Hydroxy-2-oxoglutarate + L-Glutamate (R05052, EC 2.6.1.1). Catalysed by aspartate aminotransferase: G8759_04740.
  L-1-Pyrroline-3-hydroxy-5-carboxylate => L-erythro-4-Hydroxyglutamate. L-1-Pyrroline-3-hydroxy-5-carboxylate + NAD+ + 2 H2O <=> L-erythro-4-Hydroxyglutamate + NADH + H+ (R04444, EC 1.2.1.88). Catalysed by 1-pyrroline-5-carboxylate dehydrogenase: pruA.
  L-1-Pyrroline-3-hydroxy-5-carboxylate => L-erythro-4-Hydroxyglutamate. L-1-Pyrroline-3-hydroxy-5-carboxylate + NADP+ + 2 H2O <=> L-erythro-4-Hydroxyglutamate + NADPH + H+ (R04445, EC 1.2.1.88). Catalysed by 1-pyrroline-5-carboxylate dehydrogenase: pruA.
  Peptide => L-Proline. Peptide + H2O <=> L-Proline + Peptide (R00135, EC 3.4.11.5). Catalysed by proline iminopeptidase: G8759_10580.
  Carboxynorspermidine => Norspermidine. Carboxynorspermidine <=> Norspermidine + CO2 (R09082, EC 4.1.1.96). Catalysed by carboxynorspermidine decarboxylase: nspC.

## Modules complete in this genome
  Proline biosynthesis, glutamate => proline (M00015)
  Proline degradation, proline => glutamate (M00970)
  Proline metabolism (M00972)
